L-lysine biosynthesis via DAP pathway in Tenacibaculum lutimaris

Class: Amino-acid biosynthesis. Proteins placed by automatic annotation (unreviewed entries).

Sub-pathway: (S)-tetrahydrodipicolinate from L-aspartate
Step 1 of 4: aspartate kinase (EC 2.7.2.4). Genes: C8N26_0395 (A0A420E4J3)
  L-aspartate + ATP = 4-phospho-L-aspartate + ADP [RHEA:23776]
Step 1 of 4: aspartate kinase (EC 2.7.2.4); homoserine dehydrogenase (EC 1.1.1.3). Genes: C8N26_1407 (A0A420E133), C8N26_1696 (A0A420E1Q4)
  L-aspartate + ATP = 4-phospho-L-aspartate + ADP [RHEA:23776]
  L-homoserine + NADP(+) = L-aspartate 4-semialdehyde + NADPH + H(+) [RHEA:15761]
  L-homoserine + NAD(+) = L-aspartate 4-semialdehyde + NADH + H(+) [RHEA:15757]
Step 2 of 4: aspartate-semialdehyde dehydrogenase (EC 1.2.1.11). Genes: asd (C8N26_0626, A0A420E5M2)
  L-aspartate 4-semialdehyde + phosphate + NADP(+) = 4-phospho-L-aspartate + NADPH + H(+) [RHEA:24284]
Step 3 of 4: 4-hydroxy-tetrahydrodipicolinate synthase (EC 4.3.3.7). Genes: dapA (C8N26_2225, A0A420DZI0)
  L-aspartate 4-semialdehyde + pyruvate = (2S,4S)-4-hydroxy-2,3,4,5-tetrahydrodipicolinate + H2O + H(+) [RHEA:34171]
Step 4 of 4: 4-hydroxy-tetrahydrodipicolinate reductase (EC 1.17.1.8). Genes: dapB (C8N26_2178, A0A420DZJ5)
  (S)-2,3,4,5-tetrahydrodipicolinate + NAD(+) + H2O = (2S,4S)-4-hydroxy-2,3,4,5-tetrahydrodipicolinate + NADH + H(+) [RHEA:35323]
  (S)-2,3,4,5-tetrahydrodipicolinate + NADP(+) + H2O = (2S,4S)-4-hydroxy-2,3,4,5-tetrahydrodipicolinate + NADPH + H(+) [RHEA:35331]

Sub-pathway: DL-2,6-diaminopimelate from LL-2,6-diaminopimelate
Step 1 of 1: diaminopimelate epimerase (EC 5.1.1.7). Genes: dapF (C8N26_2237, A0A420E010)
  (2S,6S)-2,6-diaminopimelate = meso-2,6-diaminopimelate [RHEA:15393]

Sub-pathway: L-lysine from DL-2,6-diaminopimelate
Step 1 of 1: diaminopimelate decarboxylase (EC 4.1.1.20). Genes: lysA (C8N26_1426, A0A420E160)
  meso-2,6-diaminopimelate + H(+) = L-lysine + CO2 [RHEA:15101]
